Organism: Glycine max
Source: MapMan bin assignment (MapMan store resource 533)

Genes assigned to this bin (2):
- LOC100804209 (uncharacterized LOC100804209)
- LOC100811126 (uncharacterized LOC100811126)

MapMan bin: Photosynthesis > photophosphorylation > chlororespiration > NADH dehydrogenase-like (NDH) complex > assembly and maintenance > assembly factor (CRR41)
Identifier: 1.1.8.1.6.8
Parent bin: Photosynthesis > photophosphorylation > chlororespiration > NADH dehydrogenase-like (NDH) complex > assembly and maintenance
